Organism: Arabidopsis lyrata
Source: PlantRegMap
Method: promoter scan with the factor's binding motif, no further support

Genes with the motif in their promoter (142):
311357, 312387, 312479, 315582, 326030, 326748, 329101, 330245, 331059, 337930, 340505, 341309, 348285, 354973, 355774, 470289, 470480, 471961, 472976, 473086, 474041, 475007, 475096, 475328, 475836,
476125, 476240, 476241, 477194, 477595, 478185, 478935, 480380, 480613, 480879, 481444, 482567, 482896, 483324, 484624, 484802, 484875, 485417, 486431, 487168, 487654, 487838, 488271, 488427, 488840,
488869, 489120, 489574, 489951, 490321, 491113, 492186, 493118, 493465, 494137, 494254, 494824, 494927, 496440, 497020, 887303, 887627, 890749, 891336, 894136, 894461, 895312, 895327, 896948, 896971,
897210, 899831, 900573, 901769, 902782, 906417, 909840, 911565, 912705, 914056, 914459, 914615, 915039, 915730, 919829, 920264, 920873, 921266, 921341, 922186, 922613, 922801, 924399, 924416, 924660,
924746, 925196, 926061, 927599, 928255, 928256, 928601, 928719, 928861, 928903, 929442, 929444, 930123, 931114, 932068, 932428, 932752, 933013, 933276, 933692, 935970, 936540, 938118, 938476, 939440,
939441, 940349, 941254, 941266, 941267, 941690, 943214, 944383, 944446, 944626, 945879, 945881, 946710, 946985, 949517, 950713, 950866

Regulon: 915381 targets
